# Cell wall organisation > hemicellulose > heteromannan > biosynthesis

Organism: Saccharum spontaneum
Source: MapMan bin assignment (PLAZA 5.0)

Cell wall organisation > hemicellulose > heteromannan > biosynthesis > mannan synthase activities (35):
Sspon.08G0011110-1A, Sspon.06G0005880-1A, Sspon.01G0015370-1A, Sspon.06G0022250-1T, Sspon.08G0008480-3D, Sspon.01G0015370-2C, Sspon.06G0022250-2C, Sspon.08G0011110-3C, Sspon.02G0050850-2D, Sspon.02G0028430-3C, Sspon.06G0005880-2B, Sspon.08G0019640-1B, Sspon.04G0031280-2D, Sspon.08G0008480-1T, Sspon.02G0046910-1C, Sspon.06G0010820-4D, Sspon.02G0059850-1D, Sspon.06G0010820-2B, Sspon.08G0008480-1A, Sspon.02G0046910-2D, Sspon.01G0017680-4D, Sspon.02G0028430-2B, Sspon.06G0022250-1B, Sspon.02G0050850-1C, Sspon.02G0046910-1P,
Sspon.08G0009480-1A, Sspon.04G0016150-1A, Sspon.01G0017680-1A, Sspon.08G0009480-2B, Sspon.08G0019640-2D, Sspon.06G0010820-1A, Sspon.08G0008480-2C, Sspon.08G0011110-1P, Sspon.06G0010820-3C, Sspon.02G0028430-1A

Cell wall organisation > hemicellulose > heteromannan > biosynthesis > mannan biosynthesis accessory protein (3):
Sspon.02G0011130-2B, Sspon.02G0011130-3C, Sspon.02G0011130-4D

Cell wall organisation > hemicellulose > heteromannan > biosynthesis > galactoglucomannan galactosyltransferase (MUCI10) (5):
Sspon.06G0015140-3D Sspon.04G0004620-2C Sspon.06G0015140-1A Sspon.04G0004620-1A Sspon.06G0015140-2B

Identifier: 21.2.3.1
Parent bin: Cell wall organisation > hemicellulose > heteromannan
Child terms with annotated genes: Cell wall organisation > hemicellulose > heteromannan > biosynthesis > mannan synthase activities (35); Cell wall organisation > hemicellulose > heteromannan > biosynthesis > mannan biosynthesis accessory protein (3); Cell wall organisation > hemicellulose > heteromannan > biosynthesis > galactoglucomannan galactosyltransferase (MUCI10) (5)
